(R)-pantothenate biosynthesis in Rhodanobacter thiooxydans

Class: Cofactor biosynthesis. Proteins placed by automatic annotation (unreviewed entries).

Sub-pathway: (R)-pantoate from 3-methyl-2-oxobutanoate
Step 1 of 2: 3-methyl-2-oxobutanoate hydroxymethyltransferase (EC 2.1.2.11). Genes: panB (RHOFW104T7_03120, A0A154QED1)
  (6R)-5,10-methylene-5,6,7,8-tetrahydrofolate + 3-methyl-2-oxobutanoate + H2O = 2-dehydropantoate + (6S)-5,6,7,8-tetrahydrofolate [RHEA:11824]
Step 2 of 2: 2-dehydropantoate 2-reductase (EC 1.1.1.169). Genes: RHOFW104T7_11650 (A0A154QID5)
  (R)-pantoate + NADP(+) = 2-dehydropantoate + NADPH + H(+) [RHEA:16233]

Sub-pathway: beta-alanine from L-aspartate
Step 1 of 1: aspartate 1-decarboxylase (EC 4.1.1.11). Genes: panD (RHOFW104T7_03110, A0A154QDR5)
  L-aspartate + H(+) = beta-alanine + CO2 [RHEA:19497]

Sub-pathway: (R)-pantothenate from (R)-pantoate and beta-alanine
Step 1 of 1: pantoate--beta-alanine ligase (AMP-forming) (EC 6.3.2.1). Genes: panC (RHOFW104T7_03115, A0A154QCJ1)
  (R)-pantoate + beta-alanine + ATP = (R)-pantothenate + AMP + diphosphate + H(+) [RHEA:10912]
